# Lipoic acid metabolism - Leuconostoc pseudomesenteroides
KEGG pathway lpse00785
Organism: Leuconostoc pseudomesenteroides (Prokaryotes > Bacteria > Bacilli > Leuconostoc)
The steps and any description are KEGG's general ones. This genome's genes are matched to them by orthology.
Class: Metabolism > Metabolism of cofactors and vitamins

[Pyruvate oxidation, pyruvate => acetyl-CoA (module M00307, complete in this genome)]
1) Pyruvate + Thiamin diphosphate => 2-(alpha-Hydroxyethyl)thiamine diphosphate. Pyruvate + Thiamin diphosphate <=> 2-(alpha-Hydroxyethyl)thiamine diphosphate + CO2 (R00014, EC 1.2.4.1). Catalysed by pyruvate dehydrogenase E1 component subunit alpha: FGL85_08990; pyruvate dehydrogenase E1 component subunit beta: FGL85_08985.
2) 2-(alpha-Hydroxyethyl)thiamine diphosphate + Enzyme N6-(lipoyl)lysine <=> [Dihydrolipoyllysine-residue acetyltransferase] S-acetyldihydrolipoyllysine + Thiamin diphosphate (R03270, EC 1.2.4.1). Catalysed by pyruvate dehydrogenase E1 component subunit alpha: FGL85_08990; pyruvate dehydrogenase E1 component subunit beta: FGL85_08985.
3) [Dihydrolipoyllysine-residue acetyltransferase] S-acetyldihydrolipoyllysine => Acetyl-CoA + Enzyme N6-(dihydrolipoyl)lysine. Acetyl-CoA + Enzyme N6-(dihydrolipoyl)lysine <=> CoA + [Dihydrolipoyllysine-residue acetyltransferase] S-acetyldihydrolipoyllysine (R02569, EC 2.3.1.12). Catalysed by pyruvate dehydrogenase E2 component (dihydrolipoyllysine-residue acetyltransferase): FGL85_08980.
  Alternative to steps 1-3: Pyruvate => Acetyl-CoA. Pyruvate + CoA + NAD+ <=> Acetyl-CoA + CO2 + NADH + H+ (R00209, EC 1.2.1.104). Catalysed by pyruvate dehydrogenase E1 component subunit alpha: FGL85_08990; pyruvate dehydrogenase E1 component subunit beta: FGL85_08985; dihydrolipoyl dehydrogenase: lpdA (FGL85_08975); pyruvate dehydrogenase E2 component (dihydrolipoyllysine-residue acetyltransferase): FGL85_08980.
4) Enzyme N6-(dihydrolipoyl)lysine <=> Enzyme N6-(lipoyl)lysine. Enzyme N6-(dihydrolipoyl)lysine + NAD+ <=> Enzyme N6-(lipoyl)lysine + NADH + H+ (R07618, EC 1.8.1.4). Catalysed by dihydrolipoyl dehydrogenase: lpdA.

[Further reactions]
  Dihydrolipoylprotein <=> Lipoylprotein. Dihydrolipoylprotein + NAD+ <=> Lipoylprotein + NADH + H+ (R03815, EC 1.8.1.4). Catalysed by dihydrolipoyl dehydrogenase: lpdA.
  (R)-Lipoate => Lipoyl-AMP. ATP + (R)-Lipoate <=> Diphosphate + Lipoyl-AMP (R07770, EC 6.3.1.20). Catalysed by lipoate---protein ligase: FGL85_08995.
  Octanoic acid => [Lipoyl-carrier protein E2]-N6-octanoyl-L-lysine. ATP + Octanoic acid + Lipoyl-carrier protein E2 <=> [Lipoyl-carrier protein E2]-N6-octanoyl-L-lysine + AMP + Diphosphate (R12429, EC 6.3.1.20). Catalysed by lipoate---protein ligase: FGL85_08995.
  (R)-Lipoate => Lipoylprotein. ATP + (R)-Lipoate + Glycine cleavage system H <=> Lipoylprotein + AMP + Diphosphate (R12433, EC 6.3.1.20). Catalysed by lipoate---protein ligase: FGL85_08995.
  Dihydrolipoate => Dihydrolipoyl-AMP. ATP + Dihydrolipoate <=> Dihydrolipoyl-AMP + Diphosphate (R12434). Catalysed by lipoate---protein ligase: FGL85_08995.
  (R)-Lipoate => Enzyme N6-(lipoyl)lysine. ATP + (R)-Lipoate + Lipoyl-carrier protein E2 <=> Enzyme N6-(lipoyl)lysine + AMP + Diphosphate (R12449, EC 6.3.1.20). Catalysed by lipoate---protein ligase: FGL85_08995.

[Modules complete in this genome]
  Pyruvate oxidation, pyruvate => acetyl-CoA (M00307)
